# St18
Organism: Mus musculus (translated from human by orthology)
Identifier: Q80TY4
Protein name: Suppression of tumorigenicity 18 protein

Regulation collected from pathway and interaction resources:
Foxa2 (Hepatocyte nuclear factor 3-beta) represses transcription of St18 [Pavlidis2021, ReMap, DoRothEA confidence D; PMID 23236509]
Neurod1 (Neurogenic differentiation factor 1) induces transcription of St18 [Pavlidis2021; PMID 23236509]
Pdx1 (Pancreas/duodenum homeobox protein 1) induces transcription of St18 [Pavlidis2021, ReMap, DoRothEA confidence D; PMID 23236509]